Pyruvate metabolism in unclassified Christensenellaceae-Catabacteriaceae (metagenomic species pangenome msp_1239)
Subsystem of Gut microbiome atlas model msp_1239, a genome-scale metabolic model of unclassified Christensenellaceae-Catabacteriaceae (metagenomic species pangenome msp_1239). It holds 9 reactions.
The model file names no subsystems; reactions are grouped by the subsystem or pathway that their identifiers have in BiGG, VMH, KEGG or MetaCyc, so a group may be only a fragment of its pathway.

1. Pyruvaldehyde:NAD+ oxidoreductase, EC 1.2.1.22, 1.2.1.23
   H2O + NAD + 2-Oxopropanal => NADH + Pyruvate + 2 H+  (cytosol)

2. Pyruvate:oxygen 2-oxidoreductase (phosphorylating), EC 1.2.3.3
   O2 + Phosphate + Pyruvate + 2 H+ => CO2 + H2O2 + Acetylphosphate  (cytosol)

3. (S)-Malate:NADP+ oxidoreductase(oxaloacetate-decarboxylating), EC 1.1.1.38, 1.1.1.39, 1.1.1.40, 4.1.1.3
   NAD + L-Malate <=> NADH + CO2 + Pyruvate  (cytosol)

4. (S)-Malate:NADP+ oxidoreductase(oxaloacetate-decarboxylating), EC 1.1.1.38, 1.1.1.39, 1.1.1.40, 4.1.1.3
   NADP + L-Malate <=> NADPH + CO2 + Pyruvate  (cytosol)

5. ATP:pyruvate,orthophosphate phosphotransferase, EC 2.7.9.1
   PPi + AMP + Phosphoenolpyruvate => ATP + Phosphate + Pyruvate + H+  (cytosol)

6. Oxaloacetate carboxy-lyase, EC 4.1.1.3
   Oxaloacetate + H+ => CO2 + Pyruvate  (cytosol)

7. (S)-lactaldehyde:NAD+ oxidoreductase, EC 1.2.1.21, 1.2.1.22
   H2O + NAD + L-Lactaldehyde => NADH + 2 H+ + L-Lactate  (cytosol)

8. S-(2-Hydroxyacyl)glutathione hydrolase, EC 3.1.2.6
   H2O + (R)-S-Lactoylglutathione => GSH + H+ + D-Lactate  (cytosol)

9. (R)-Lactate:ferricytochrome-c 2-oxidoreductase, EC 1.1.2.4, 1.1.2.5
   2 Cytochrome c3+ + D-Lactate => Pyruvate + 2 H+ + 2 Cytochrome c2+  (cytosol)